L-asparagine biosynthesis in Oxyruncus cristatus

Class: Amino-acid biosynthesis. Proteins placed by automatic annotation (unreviewed entries).

Sub-pathway: L-asparagine from L-aspartate (L-Gln route)
Step 1 of 1: asparagine synthase (glutamine-hydrolyzing) (EC 6.3.5.4). Genes: Asns (OXYCRI_R08940, A0A7L1A9U3)
  L-aspartate + L-glutamine + ATP + H2O = L-asparagine + L-glutamate + AMP + diphosphate + H(+) [RHEA:12228]
